RNA processing > pre-mRNA splicing > spliceosome-associated non-snRNP factor activities > SMU splicing factor complex
Oryza sativa ssp. indica, MapMan bin assignment (PLAZA 5.0)

Identifier: 16.2.6.10
Parent bin: RNA processing > pre-mRNA splicing > spliceosome-associated non-snRNP factor activities
Child terms with annotated genes: RNA processing > pre-mRNA splicing > spliceosome-associated non-snRNP factor activities > SMU splicing factor complex > component SMU1 (1); RNA processing > pre-mRNA splicing > spliceosome-associated non-snRNP factor activities > SMU splicing factor complex > component SMU2 (2)

RNA processing > pre-mRNA splicing > spliceosome-associated non-snRNP factor activities > SMU splicing factor complex > component SMU1 (1):
- OsR498G0100817200.01

RNA processing > pre-mRNA splicing > spliceosome-associated non-snRNP factor activities > SMU splicing factor complex > component SMU2 (2):
OsR498G1119407400.01 OsR498G1220921600.01
